# Protein biosynthesis > organellar translation machinery > aminoacyl-tRNA formation > glutamyl-tRNA-dependent amidotransferase complex > component *(GatB)

Organism: Solanum tuberosum
Source: MapMan bin assignment (Mercator4 v7, UniTato)

Genes assigned to this bin (1):
- Soltu.DM.09G027560

Identifier: 17.6.3.18.2
Parent bin: Protein biosynthesis > organellar translation machinery > aminoacyl-tRNA formation > glutamyl-tRNA-dependent amidotransferase complex
